# orange1.1g047455m.g targets (part 2 of 2)

Organism: Citrus sinensis
Source: PlantRegMap
Method: promoter scan with the factor's binding motif, no further support

Genes with the motif in their promoter, continued:
orange1.1g032866m.g, orange1.1g033018m.g, orange1.1g033046m.g, orange1.1g033056m.g, orange1.1g033061m.g, orange1.1g033089m.g, orange1.1g033116m.g, orange1.1g033119m.g, orange1.1g033149m.g, orange1.1g033174m.g, orange1.1g033189m.g, orange1.1g033240m.g, orange1.1g033262m.g, orange1.1g033313m.g, orange1.1g033318m.g, orange1.1g033325m.g, orange1.1g033411m.g, orange1.1g033425m.g, orange1.1g033438m.g, orange1.1g033472m.g, orange1.1g033511m.g, orange1.1g033517m.g, orange1.1g033540m.g, orange1.1g033649m.g, orange1.1g033650m.g,
orange1.1g033663m.g, orange1.1g033684m.g, orange1.1g033700m.g, orange1.1g033715m.g, orange1.1g033730m.g, orange1.1g033744m.g, orange1.1g033759m.g, orange1.1g033799m.g, orange1.1g033864m.g, orange1.1g033872m.g, orange1.1g033932m.g, orange1.1g033936m.g, orange1.1g033949m.g, orange1.1g033963m.g, orange1.1g033980m.g, orange1.1g034002m.g, orange1.1g034087m.g, orange1.1g034107m.g, orange1.1g034123m.g, orange1.1g034134m.g, orange1.1g034139m.g, orange1.1g034142m.g, orange1.1g034143m.g, orange1.1g034145m.g, orange1.1g034153m.g,
orange1.1g034171m.g, orange1.1g034185m.g, orange1.1g034223m.g, orange1.1g034254m.g, orange1.1g034283m.g, orange1.1g034303m.g, orange1.1g034351m.g, orange1.1g034362m.g, orange1.1g034387m.g, orange1.1g034400m.g, orange1.1g034422m.g, orange1.1g034425m.g, orange1.1g034429m.g, orange1.1g034445m.g, orange1.1g034448m.g, orange1.1g034471m.g, orange1.1g034562m.g, orange1.1g034598m.g, orange1.1g034615m.g, orange1.1g034647m.g, orange1.1g034663m.g, orange1.1g034669m.g, orange1.1g034673m.g, orange1.1g034693m.g, orange1.1g034695m.g,
orange1.1g034699m.g, orange1.1g034721m.g, orange1.1g034729m.g, orange1.1g034796m.g, orange1.1g034808m.g, orange1.1g034824m.g, orange1.1g034944m.g, orange1.1g034959m.g, orange1.1g034980m.g, orange1.1g034992m.g, orange1.1g035020m.g, orange1.1g035068m.g, orange1.1g035080m.g, orange1.1g035087m.g, orange1.1g035101m.g, orange1.1g035108m.g, orange1.1g035133m.g, orange1.1g035138m.g, orange1.1g035163m.g, orange1.1g035165m.g, orange1.1g035192m.g, orange1.1g035217m.g, orange1.1g035230m.g, orange1.1g035249m.g, orange1.1g035262m.g,
orange1.1g035291m.g, orange1.1g035296m.g, orange1.1g035342m.g, orange1.1g035355m.g, orange1.1g035362m.g, orange1.1g035370m.g, orange1.1g035372m.g, orange1.1g035407m.g, orange1.1g035410m.g, orange1.1g035441m.g, orange1.1g035443m.g, orange1.1g035452m.g, orange1.1g035453m.g, orange1.1g035463m.g, orange1.1g035503m.g, orange1.1g035507m.g, orange1.1g035519m.g, orange1.1g035520m.g, orange1.1g035544m.g, orange1.1g035560m.g, orange1.1g035574m.g, orange1.1g035597m.g, orange1.1g035609m.g, orange1.1g035641m.g, orange1.1g035656m.g,
orange1.1g035660m.g, orange1.1g035667m.g, orange1.1g035678m.g, orange1.1g035683m.g, orange1.1g035695m.g, orange1.1g035702m.g, orange1.1g035703m.g, orange1.1g035705m.g, orange1.1g035710m.g, orange1.1g035714m.g, orange1.1g035720m.g, orange1.1g035778m.g, orange1.1g035779m.g, orange1.1g035781m.g, orange1.1g035837m.g, orange1.1g035841m.g, orange1.1g035854m.g, orange1.1g035855m.g, orange1.1g035861m.g, orange1.1g035867m.g, orange1.1g035871m.g, orange1.1g035876m.g, orange1.1g035883m.g, orange1.1g035898m.g, orange1.1g035905m.g,
orange1.1g035918m.g, orange1.1g035948m.g, orange1.1g035964m.g, orange1.1g035970m.g, orange1.1g035988m.g, orange1.1g035995m.g, orange1.1g036003m.g, orange1.1g036030m.g, orange1.1g036031m.g, orange1.1g036042m.g, orange1.1g036055m.g, orange1.1g036061m.g, orange1.1g036067m.g, orange1.1g036074m.g, orange1.1g036083m.g, orange1.1g036086m.g, orange1.1g036098m.g, orange1.1g036103m.g, orange1.1g036104m.g, orange1.1g036122m.g, orange1.1g036123m.g, orange1.1g036128m.g, orange1.1g036130m.g, orange1.1g036147m.g, orange1.1g036154m.g,
orange1.1g036178m.g, orange1.1g036182m.g, orange1.1g036184m.g, orange1.1g036191m.g, orange1.1g036240m.g, orange1.1g036242m.g, orange1.1g036246m.g, orange1.1g036283m.g, orange1.1g036308m.g, orange1.1g036356m.g, orange1.1g036367m.g, orange1.1g036378m.g, orange1.1g036407m.g, orange1.1g036421m.g, orange1.1g036447m.g, orange1.1g036462m.g, orange1.1g036474m.g, orange1.1g036500m.g, orange1.1g036534m.g, orange1.1g036540m.g, orange1.1g036554m.g, orange1.1g036556m.g, orange1.1g036568m.g, orange1.1g036591m.g, orange1.1g036632m.g,
orange1.1g036640m.g, orange1.1g036653m.g, orange1.1g036666m.g, orange1.1g036675m.g, orange1.1g036712m.g, orange1.1g036714m.g, orange1.1g036739m.g, orange1.1g036742m.g, orange1.1g036758m.g, orange1.1g036760m.g, orange1.1g036774m.g, orange1.1g036781m.g, orange1.1g036789m.g, orange1.1g036829m.g, orange1.1g036865m.g, orange1.1g036873m.g, orange1.1g036874m.g, orange1.1g036884m.g, orange1.1g036905m.g, orange1.1g036910m.g, orange1.1g036921m.g, orange1.1g036930m.g, orange1.1g036938m.g, orange1.1g036947m.g, orange1.1g036953m.g,
orange1.1g036981m.g, orange1.1g036986m.g, orange1.1g036989m.g, orange1.1g037001m.g, orange1.1g037008m.g, orange1.1g037017m.g, orange1.1g037020m.g, orange1.1g037068m.g, orange1.1g037081m.g, orange1.1g037084m.g, orange1.1g037120m.g, orange1.1g037134m.g, orange1.1g037142m.g, orange1.1g037151m.g, orange1.1g037152m.g, orange1.1g037180m.g, orange1.1g037191m.g, orange1.1g037192m.g, orange1.1g037193m.g, orange1.1g037231m.g, orange1.1g037237m.g, orange1.1g037238m.g, orange1.1g037241m.g, orange1.1g037255m.g, orange1.1g037256m.g,
orange1.1g037272m.g, orange1.1g037277m.g, orange1.1g037279m.g, orange1.1g037282m.g, orange1.1g037283m.g, orange1.1g037290m.g, orange1.1g037312m.g, orange1.1g037318m.g, orange1.1g037341m.g, orange1.1g037367m.g, orange1.1g037375m.g, orange1.1g037380m.g, orange1.1g037392m.g, orange1.1g037421m.g, orange1.1g037428m.g, orange1.1g037436m.g, orange1.1g037437m.g, orange1.1g037444m.g, orange1.1g037449m.g, orange1.1g037451m.g, orange1.1g037458m.g, orange1.1g037470m.g, orange1.1g037504m.g, orange1.1g037515m.g, orange1.1g037528m.g,
orange1.1g037540m.g, orange1.1g037552m.g, orange1.1g037583m.g, orange1.1g037584m.g, orange1.1g037593m.g, orange1.1g037612m.g, orange1.1g037622m.g, orange1.1g037626m.g, orange1.1g037629m.g, orange1.1g037673m.g, orange1.1g037687m.g, orange1.1g037688m.g, orange1.1g037739m.g, orange1.1g037749m.g, orange1.1g037758m.g, orange1.1g037763m.g, orange1.1g037779m.g, orange1.1g037798m.g, orange1.1g037813m.g, orange1.1g037820m.g, orange1.1g037826m.g, orange1.1g037836m.g, orange1.1g037839m.g, orange1.1g037842m.g, orange1.1g037847m.g,
orange1.1g037850m.g, orange1.1g037890m.g, orange1.1g037894m.g, orange1.1g037895m.g, orange1.1g037899m.g, orange1.1g037909m.g, orange1.1g037943m.g, orange1.1g037952m.g, orange1.1g037958m.g, orange1.1g037991m.g, orange1.1g037996m.g, orange1.1g038007m.g, orange1.1g038008m.g, orange1.1g038028m.g, orange1.1g038032m.g, orange1.1g038048m.g, orange1.1g038049m.g, orange1.1g038056m.g, orange1.1g038062m.g, orange1.1g038071m.g, orange1.1g038076m.g, orange1.1g038087m.g, orange1.1g038114m.g, orange1.1g038121m.g, orange1.1g038133m.g,
orange1.1g038153m.g, orange1.1g038159m.g, orange1.1g038172m.g, orange1.1g038180m.g, orange1.1g038185m.g, orange1.1g038220m.g, orange1.1g038229m.g, orange1.1g038235m.g, orange1.1g038246m.g, orange1.1g038251m.g, orange1.1g038258m.g, orange1.1g038278m.g, orange1.1g038283m.g, orange1.1g038285m.g, orange1.1g038295m.g, orange1.1g038301m.g, orange1.1g038309m.g, orange1.1g038325m.g, orange1.1g038328m.g, orange1.1g038342m.g, orange1.1g038352m.g, orange1.1g038360m.g, orange1.1g038362m.g, orange1.1g038397m.g, orange1.1g038405m.g,
orange1.1g038417m.g, orange1.1g038433m.g, orange1.1g038452m.g, orange1.1g038487m.g, orange1.1g038558m.g, orange1.1g038559m.g, orange1.1g038561m.g, orange1.1g038565m.g, orange1.1g038569m.g, orange1.1g038576m.g, orange1.1g038611m.g, orange1.1g038640m.g, orange1.1g038643m.g, orange1.1g038665m.g, orange1.1g038669m.g, orange1.1g038672m.g, orange1.1g038678m.g, orange1.1g038691m.g, orange1.1g038692m.g, orange1.1g038710m.g, orange1.1g038715m.g, orange1.1g038717m.g, orange1.1g038722m.g, orange1.1g038730m.g, orange1.1g038745m.g,
orange1.1g038748m.g, orange1.1g038762m.g, orange1.1g038796m.g, orange1.1g038803m.g, orange1.1g038821m.g, orange1.1g038826m.g, orange1.1g038833m.g, orange1.1g038852m.g, orange1.1g038870m.g, orange1.1g038884m.g, orange1.1g038899m.g, orange1.1g038903m.g, orange1.1g038929m.g, orange1.1g038942m.g, orange1.1g038944m.g, orange1.1g038956m.g, orange1.1g038972m.g, orange1.1g038973m.g, orange1.1g038979m.g, orange1.1g038994m.g, orange1.1g039013m.g, orange1.1g039027m.g, orange1.1g039031m.g, orange1.1g039039m.g, orange1.1g039045m.g,
orange1.1g039050m.g, orange1.1g039060m.g, orange1.1g039072m.g, orange1.1g039087m.g, orange1.1g039096m.g, orange1.1g039100m.g, orange1.1g039104m.g, orange1.1g039107m.g, orange1.1g039114m.g, orange1.1g039118m.g, orange1.1g039143m.g, orange1.1g039165m.g, orange1.1g039185m.g, orange1.1g039216m.g, orange1.1g039221m.g, orange1.1g039230m.g, orange1.1g039234m.g, orange1.1g039237m.g, orange1.1g039247m.g, orange1.1g039253m.g, orange1.1g039263m.g, orange1.1g039277m.g, orange1.1g039295m.g, orange1.1g039325m.g, orange1.1g039331m.g,
orange1.1g039353m.g, orange1.1g039377m.g, orange1.1g039398m.g, orange1.1g039424m.g, orange1.1g039448m.g, orange1.1g039484m.g, orange1.1g039487m.g, orange1.1g039498m.g, orange1.1g039511m.g, orange1.1g039534m.g, orange1.1g039538m.g, orange1.1g039556m.g, orange1.1g039560m.g, orange1.1g039575m.g, orange1.1g039577m.g, orange1.1g039581m.g, orange1.1g039604m.g, orange1.1g039608m.g, orange1.1g039619m.g, orange1.1g039623m.g, orange1.1g039631m.g, orange1.1g039663m.g, orange1.1g039674m.g, orange1.1g039694m.g, orange1.1g039696m.g,
orange1.1g039703m.g, orange1.1g039708m.g, orange1.1g039723m.g, orange1.1g039728m.g, orange1.1g039734m.g, orange1.1g039741m.g, orange1.1g039776m.g, orange1.1g039777m.g, orange1.1g039779m.g, orange1.1g039786m.g, orange1.1g039790m.g, orange1.1g039791m.g, orange1.1g039801m.g, orange1.1g039893m.g, orange1.1g039925m.g, orange1.1g039929m.g, orange1.1g039930m.g, orange1.1g039954m.g, orange1.1g039966m.g, orange1.1g039969m.g, orange1.1g039995m.g, orange1.1g040022m.g, orange1.1g040035m.g, orange1.1g040048m.g, orange1.1g040067m.g,
orange1.1g040070m.g, orange1.1g040086m.g, orange1.1g040090m.g, orange1.1g040116m.g, orange1.1g040119m.g, orange1.1g040120m.g, orange1.1g040131m.g, orange1.1g040143m.g, orange1.1g040147m.g, orange1.1g040148m.g, orange1.1g040173m.g, orange1.1g040175m.g, orange1.1g040188m.g, orange1.1g040203m.g, orange1.1g040221m.g, orange1.1g040226m.g, orange1.1g040245m.g, orange1.1g040255m.g, orange1.1g040287m.g, orange1.1g040293m.g, orange1.1g040301m.g, orange1.1g040308m.g, orange1.1g040319m.g, orange1.1g040324m.g, orange1.1g040344m.g,
orange1.1g040357m.g, orange1.1g040381m.g, orange1.1g040386m.g, orange1.1g040390m.g, orange1.1g040393m.g, orange1.1g040399m.g, orange1.1g040422m.g, orange1.1g040428m.g, orange1.1g040453m.g, orange1.1g040454m.g, orange1.1g040456m.g, orange1.1g040476m.g, orange1.1g040481m.g, orange1.1g040494m.g, orange1.1g040506m.g, orange1.1g040513m.g, orange1.1g040524m.g, orange1.1g040559m.g, orange1.1g040568m.g, orange1.1g040569m.g, orange1.1g040572m.g, orange1.1g040599m.g, orange1.1g040623m.g, orange1.1g040626m.g, orange1.1g040641m.g,
orange1.1g040660m.g, orange1.1g040663m.g, orange1.1g040666m.g, orange1.1g040681m.g, orange1.1g040687m.g, orange1.1g040696m.g, orange1.1g040697m.g, orange1.1g040718m.g, orange1.1g040722m.g, orange1.1g040728m.g, orange1.1g040741m.g, orange1.1g040744m.g, orange1.1g040749m.g, orange1.1g040756m.g, orange1.1g040760m.g, orange1.1g040783m.g, orange1.1g040791m.g, orange1.1g040810m.g, orange1.1g040816m.g, orange1.1g040830m.g, orange1.1g040832m.g, orange1.1g040843m.g, orange1.1g040848m.g, orange1.1g040851m.g, orange1.1g040858m.g,
orange1.1g040886m.g, orange1.1g040889m.g, orange1.1g040900m.g, orange1.1g040908m.g, orange1.1g040915m.g, orange1.1g040917m.g, orange1.1g040919m.g, orange1.1g040930m.g, orange1.1g040937m.g, orange1.1g040941m.g, orange1.1g040956m.g, orange1.1g040963m.g, orange1.1g040973m.g, orange1.1g040989m.g, orange1.1g040996m.g, orange1.1g041006m.g, orange1.1g041038m.g, orange1.1g041043m.g, orange1.1g041096m.g, orange1.1g041135m.g, orange1.1g041179m.g, orange1.1g041189m.g, orange1.1g041221m.g, orange1.1g041237m.g, orange1.1g041244m.g,
orange1.1g041264m.g, orange1.1g041269m.g, orange1.1g041279m.g, orange1.1g041282m.g, orange1.1g041305m.g, orange1.1g041329m.g, orange1.1g041331m.g, orange1.1g041349m.g, orange1.1g041368m.g, orange1.1g041404m.g, orange1.1g041417m.g, orange1.1g041507m.g, orange1.1g041510m.g, orange1.1g041511m.g, orange1.1g041517m.g, orange1.1g041531m.g, orange1.1g041564m.g, orange1.1g041589m.g, orange1.1g041596m.g, orange1.1g041599m.g, orange1.1g041607m.g, orange1.1g041618m.g, orange1.1g041637m.g, orange1.1g041667m.g, orange1.1g041672m.g,
orange1.1g041696m.g, orange1.1g041703m.g, orange1.1g041707m.g, orange1.1g041714m.g, orange1.1g041720m.g, orange1.1g041721m.g, orange1.1g041722m.g, orange1.1g041724m.g, orange1.1g041741m.g, orange1.1g041747m.g, orange1.1g041755m.g, orange1.1g041759m.g, orange1.1g041775m.g, orange1.1g041780m.g, orange1.1g041828m.g, orange1.1g041839m.g, orange1.1g041845m.g, orange1.1g041854m.g, orange1.1g041894m.g, orange1.1g041910m.g, orange1.1g041913m.g, orange1.1g041914m.g, orange1.1g041930m.g, orange1.1g041946m.g, orange1.1g041957m.g,
orange1.1g041962m.g, orange1.1g041985m.g, orange1.1g041999m.g, orange1.1g042033m.g, orange1.1g042041m.g, orange1.1g042043m.g, orange1.1g042050m.g, orange1.1g042074m.g, orange1.1g042078m.g, orange1.1g042083m.g, orange1.1g042084m.g, orange1.1g042131m.g, orange1.1g042138m.g, orange1.1g042149m.g, orange1.1g042152m.g, orange1.1g042154m.g, orange1.1g042171m.g, orange1.1g042188m.g, orange1.1g042207m.g, orange1.1g042215m.g, orange1.1g042223m.g, orange1.1g042236m.g, orange1.1g042246m.g, orange1.1g042250m.g, orange1.1g042267m.g,
orange1.1g042280m.g, orange1.1g042321m.g, orange1.1g042324m.g, orange1.1g042333m.g, orange1.1g042351m.g, orange1.1g042376m.g, orange1.1g042377m.g, orange1.1g042384m.g, orange1.1g042406m.g, orange1.1g042420m.g, orange1.1g042449m.g, orange1.1g042457m.g, orange1.1g042503m.g, orange1.1g042515m.g, orange1.1g042539m.g, orange1.1g042565m.g, orange1.1g042574m.g, orange1.1g042625m.g, orange1.1g042640m.g, orange1.1g042664m.g, orange1.1g042680m.g, orange1.1g042694m.g, orange1.1g042695m.g, orange1.1g042703m.g, orange1.1g042712m.g,
orange1.1g042741m.g, orange1.1g042742m.g, orange1.1g042746m.g, orange1.1g042755m.g, orange1.1g042756m.g, orange1.1g042759m.g, orange1.1g042782m.g, orange1.1g042792m.g, orange1.1g042794m.g, orange1.1g042797m.g, orange1.1g042803m.g, orange1.1g042813m.g, orange1.1g042818m.g, orange1.1g042840m.g, orange1.1g042844m.g, orange1.1g042852m.g, orange1.1g042855m.g, orange1.1g042859m.g, orange1.1g042882m.g, orange1.1g042883m.g, orange1.1g042898m.g, orange1.1g042911m.g, orange1.1g042912m.g, orange1.1g042921m.g, orange1.1g042936m.g,
orange1.1g042947m.g, orange1.1g042957m.g, orange1.1g042976m.g, orange1.1g042985m.g, orange1.1g042990m.g, orange1.1g042997m.g, orange1.1g042999m.g, orange1.1g043011m.g, orange1.1g043021m.g, orange1.1g043029m.g, orange1.1g043032m.g, orange1.1g043041m.g, orange1.1g043049m.g, orange1.1g043053m.g, orange1.1g043060m.g, orange1.1g043068m.g, orange1.1g043078m.g, orange1.1g043114m.g, orange1.1g043122m.g, orange1.1g043125m.g, orange1.1g043131m.g, orange1.1g043147m.g, orange1.1g043150m.g, orange1.1g043163m.g, orange1.1g043170m.g,
orange1.1g043177m.g, orange1.1g043197m.g, orange1.1g043272m.g, orange1.1g043285m.g, orange1.1g043286m.g, orange1.1g043299m.g, orange1.1g043332m.g, orange1.1g043340m.g, orange1.1g043341m.g, orange1.1g043343m.g, orange1.1g043360m.g, orange1.1g043366m.g, orange1.1g043392m.g, orange1.1g043418m.g, orange1.1g043421m.g, orange1.1g043425m.g, orange1.1g043430m.g, orange1.1g043446m.g, orange1.1g043454m.g, orange1.1g043470m.g, orange1.1g043474m.g, orange1.1g043477m.g, orange1.1g043490m.g, orange1.1g043492m.g, orange1.1g043494m.g,
orange1.1g043511m.g, orange1.1g043514m.g, orange1.1g043529m.g, orange1.1g043543m.g, orange1.1g043568m.g, orange1.1g043593m.g, orange1.1g043627m.g, orange1.1g043665m.g, orange1.1g043707m.g, orange1.1g043736m.g, orange1.1g043753m.g, orange1.1g043756m.g, orange1.1g043761m.g, orange1.1g043762m.g, orange1.1g043767m.g, orange1.1g043777m.g, orange1.1g043792m.g, orange1.1g043807m.g, orange1.1g043847m.g, orange1.1g043867m.g, orange1.1g043890m.g, orange1.1g043914m.g, orange1.1g043927m.g, orange1.1g043955m.g, orange1.1g043968m.g,
orange1.1g043995m.g, orange1.1g044010m.g, orange1.1g044023m.g, orange1.1g044025m.g, orange1.1g044031m.g, orange1.1g044040m.g, orange1.1g044041m.g, orange1.1g044057m.g, orange1.1g044059m.g, orange1.1g044070m.g, orange1.1g044080m.g, orange1.1g044166m.g, orange1.1g044180m.g, orange1.1g044239m.g, orange1.1g044248m.g, orange1.1g044274m.g, orange1.1g044292m.g, orange1.1g044301m.g, orange1.1g044311m.g, orange1.1g044318m.g, orange1.1g044324m.g, orange1.1g044331m.g, orange1.1g044337m.g, orange1.1g044342m.g, orange1.1g044343m.g,
orange1.1g044344m.g, orange1.1g044367m.g, orange1.1g044376m.g, orange1.1g044409m.g, orange1.1g044417m.g, orange1.1g044440m.g, orange1.1g044444m.g, orange1.1g044463m.g, orange1.1g044471m.g, orange1.1g044473m.g, orange1.1g044480m.g, orange1.1g044496m.g, orange1.1g044501m.g, orange1.1g044504m.g, orange1.1g044508m.g, orange1.1g044515m.g, orange1.1g044528m.g, orange1.1g044568m.g, orange1.1g044572m.g, orange1.1g044575m.g, orange1.1g044582m.g, orange1.1g044593m.g, orange1.1g044627m.g, orange1.1g044635m.g, orange1.1g044636m.g,
orange1.1g044642m.g, orange1.1g044645m.g, orange1.1g044657m.g, orange1.1g044674m.g, orange1.1g044684m.g, orange1.1g044696m.g, orange1.1g044708m.g, orange1.1g044720m.g, orange1.1g044728m.g, orange1.1g044730m.g, orange1.1g044762m.g, orange1.1g044767m.g, orange1.1g044780m.g, orange1.1g044805m.g, orange1.1g044808m.g, orange1.1g044813m.g, orange1.1g044832m.g, orange1.1g044838m.g, orange1.1g044852m.g, orange1.1g044872m.g, orange1.1g044878m.g, orange1.1g044903m.g, orange1.1g044921m.g, orange1.1g044926m.g, orange1.1g044928m.g,
orange1.1g044930m.g, orange1.1g044951m.g, orange1.1g044971m.g, orange1.1g044973m.g, orange1.1g044984m.g, orange1.1g045000m.g, orange1.1g045002m.g, orange1.1g045010m.g, orange1.1g045014m.g, orange1.1g045017m.g, orange1.1g045021m.g, orange1.1g045043m.g, orange1.1g045050m.g, orange1.1g045071m.g, orange1.1g045078m.g, orange1.1g045110m.g, orange1.1g045134m.g, orange1.1g045139m.g, orange1.1g045148m.g, orange1.1g045151m.g, orange1.1g045152m.g, orange1.1g045213m.g, orange1.1g045218m.g, orange1.1g045230m.g, orange1.1g045232m.g,
orange1.1g045239m.g, orange1.1g045250m.g, orange1.1g045255m.g, orange1.1g045256m.g, orange1.1g045265m.g, orange1.1g045279m.g, orange1.1g045314m.g, orange1.1g045319m.g, orange1.1g045324m.g, orange1.1g045335m.g, orange1.1g045338m.g, orange1.1g045340m.g, orange1.1g045355m.g, orange1.1g045357m.g, orange1.1g045383m.g, orange1.1g045388m.g, orange1.1g045399m.g, orange1.1g045417m.g, orange1.1g045444m.g, orange1.1g045447m.g, orange1.1g045456m.g, orange1.1g045475m.g, orange1.1g045480m.g, orange1.1g045485m.g, orange1.1g045489m.g,
orange1.1g045527m.g, orange1.1g045536m.g, orange1.1g045562m.g, orange1.1g045565m.g, orange1.1g045574m.g, orange1.1g045589m.g, orange1.1g045617m.g, orange1.1g045643m.g, orange1.1g045656m.g, orange1.1g045671m.g, orange1.1g045684m.g, orange1.1g045711m.g, orange1.1g045723m.g, orange1.1g045732m.g, orange1.1g045745m.g, orange1.1g045783m.g, orange1.1g045787m.g, orange1.1g045792m.g, orange1.1g045793m.g, orange1.1g045794m.g, orange1.1g045795m.g, orange1.1g045799m.g, orange1.1g045803m.g, orange1.1g045819m.g, orange1.1g045828m.g,
orange1.1g045836m.g, orange1.1g045840m.g, orange1.1g045871m.g, orange1.1g045910m.g, orange1.1g045916m.g, orange1.1g045917m.g, orange1.1g045921m.g, orange1.1g045926m.g, orange1.1g045930m.g, orange1.1g045938m.g, orange1.1g045942m.g, orange1.1g045967m.g, orange1.1g045974m.g, orange1.1g045975m.g, orange1.1g045988m.g, orange1.1g045991m.g, orange1.1g046001m.g, orange1.1g046008m.g, orange1.1g046013m.g, orange1.1g046025m.g, orange1.1g046037m.g, orange1.1g046049m.g, orange1.1g046052m.g, orange1.1g046071m.g, orange1.1g046084m.g,
orange1.1g046089m.g, orange1.1g046091m.g, orange1.1g046095m.g, orange1.1g046097m.g, orange1.1g046105m.g, orange1.1g046120m.g, orange1.1g046125m.g, orange1.1g046132m.g, orange1.1g046141m.g, orange1.1g046153m.g, orange1.1g046157m.g, orange1.1g046190m.g, orange1.1g046216m.g, orange1.1g046217m.g, orange1.1g046219m.g, orange1.1g046223m.g, orange1.1g046230m.g, orange1.1g046238m.g, orange1.1g046245m.g, orange1.1g046263m.g, orange1.1g046287m.g, orange1.1g046304m.g, orange1.1g046311m.g, orange1.1g046343m.g, orange1.1g046347m.g,
orange1.1g046359m.g, orange1.1g046370m.g, orange1.1g046373m.g, orange1.1g046379m.g, orange1.1g046387m.g, orange1.1g046392m.g, orange1.1g046400m.g, orange1.1g046414m.g, orange1.1g046416m.g, orange1.1g046417m.g, orange1.1g046419m.g, orange1.1g046420m.g, orange1.1g046429m.g, orange1.1g046441m.g, orange1.1g046442m.g, orange1.1g046451m.g, orange1.1g046459m.g, orange1.1g046461m.g, orange1.1g046500m.g, orange1.1g046502m.g, orange1.1g046511m.g, orange1.1g046515m.g, orange1.1g046517m.g, orange1.1g046524m.g, orange1.1g046538m.g,
orange1.1g046545m.g, orange1.1g046548m.g, orange1.1g046581m.g, orange1.1g046589m.g, orange1.1g046592m.g, orange1.1g046616m.g, orange1.1g046631m.g, orange1.1g046660m.g, orange1.1g046691m.g, orange1.1g046700m.g, orange1.1g046709m.g, orange1.1g046721m.g, orange1.1g046743m.g, orange1.1g046746m.g, orange1.1g046757m.g, orange1.1g046773m.g, orange1.1g046777m.g, orange1.1g046783m.g, orange1.1g046789m.g, orange1.1g046797m.g, orange1.1g046801m.g, orange1.1g046808m.g, orange1.1g046813m.g, orange1.1g046827m.g, orange1.1g046833m.g,
orange1.1g046836m.g, orange1.1g046864m.g, orange1.1g046866m.g, orange1.1g046867m.g, orange1.1g046870m.g, orange1.1g046882m.g, orange1.1g046893m.g, orange1.1g046927m.g, orange1.1g046939m.g, orange1.1g046960m.g, orange1.1g046979m.g, orange1.1g047014m.g, orange1.1g047029m.g, orange1.1g047042m.g, orange1.1g047055m.g, orange1.1g047072m.g, orange1.1g047083m.g, orange1.1g047107m.g, orange1.1g047115m.g, orange1.1g047123m.g, orange1.1g047144m.g, orange1.1g047150m.g, orange1.1g047168m.g, orange1.1g047180m.g, orange1.1g047194m.g,
orange1.1g047219m.g, orange1.1g047222m.g, orange1.1g047241m.g, orange1.1g047248m.g, orange1.1g047260m.g, orange1.1g047261m.g, orange1.1g047272m.g, orange1.1g047277m.g, orange1.1g047283m.g, orange1.1g047293m.g, orange1.1g047329m.g, orange1.1g047341m.g, orange1.1g047349m.g, orange1.1g047360m.g, orange1.1g047363m.g, orange1.1g047379m.g, orange1.1g047381m.g, orange1.1g047388m.g, orange1.1g047408m.g, orange1.1g047414m.g, orange1.1g047422m.g, orange1.1g047424m.g, orange1.1g047455m.g, orange1.1g047474m.g, orange1.1g047530m.g,
orange1.1g047536m.g, orange1.1g047567m.g, orange1.1g047569m.g, orange1.1g047597m.g, orange1.1g047600m.g, orange1.1g047608m.g, orange1.1g047610m.g, orange1.1g047677m.g, orange1.1g047703m.g, orange1.1g047732m.g, orange1.1g047734m.g, orange1.1g047764m.g, orange1.1g047765m.g, orange1.1g047778m.g, orange1.1g047790m.g, orange1.1g047816m.g, orange1.1g047819m.g, orange1.1g047849m.g, orange1.1g047900m.g, orange1.1g047905m.g, orange1.1g047918m.g, orange1.1g047938m.g, orange1.1g047953m.g, orange1.1g047977m.g, orange1.1g047978m.g,
orange1.1g047980m.g, orange1.1g047989m.g, orange1.1g047991m.g, orange1.1g048048m.g, orange1.1g048050m.g, orange1.1g048057m.g, orange1.1g048058m.g, orange1.1g048090m.g, orange1.1g048098m.g, orange1.1g048137m.g, orange1.1g048172m.g, orange1.1g048188m.g, orange1.1g048191m.g, orange1.1g048199m.g, orange1.1g048229m.g, orange1.1g048244m.g, orange1.1g048246m.g, orange1.1g048247m.g, orange1.1g048257m.g, orange1.1g048281m.g, orange1.1g048285m.g, orange1.1g048296m.g, orange1.1g048314m.g, orange1.1g048317m.g, orange1.1g048346m.g,
orange1.1g048355m.g, orange1.1g048382m.g, orange1.1g048384m.g, orange1.1g048388m.g, orange1.1g048391m.g, orange1.1g048396m.g, orange1.1g048400m.g, orange1.1g048416m.g, orange1.1g048419m.g, orange1.1g048425m.g, orange1.1g048426m.g, orange1.1g048446m.g, orange1.1g048452m.g, orange1.1g048472m.g, orange1.1g048490m.g, orange1.1g048504m.g, orange1.1g048511m.g, orange1.1g048552m.g, orange1.1g048555m.g, orange1.1g048564m.g, orange1.1g048574m.g, orange1.1g048578m.g, orange1.1g048580m.g, orange1.1g048599m.g, orange1.1g048614m.g,
orange1.1g048615m.g, orange1.1g048616m.g, orange1.1g048624m.g, orange1.1g048629m.g, orange1.1g048638m.g, orange1.1g048642m.g, orange1.1g048680m.g, orange1.1g048701m.g, orange1.1g048702m.g, orange1.1g048725m.g, orange1.1g048728m.g, orange1.1g048729m.g, orange1.1g048741m.g, orange1.1g048754m.g, orange1.1g048760m.g, orange1.1g048775m.g, orange1.1g048791m.g, orange1.1g048793m.g, orange1.1g048794m.g, orange1.1g048804m.g, orange1.1g048807m.g, orange1.1g048822m.g
